Type IX secretion/gliding motility system in Mesoflavibacter profundi YC1039

Genome GCF_014764305.1 (Bacteroidota); 16 of 17 orthologous groups present.

- PorK, Type IX secretion system/gliding motility periplasmic component PorK/GldK, forms PorK-PorN ring (COG6063): IFB02_RS07990 (WP_106687797.1, 455 aa)
- PorL, Type IX secretion system/gliding motility motor stator component PorL/GldL (COG6064): IFB02_RS07995 (WP_191072616.1, 211 aa), IFB02_RS10345 (WP_106687296.1, 64 aa)
- PorM, Type IX secretion system/gliding motility motor rotor component PorM/GldM (COG6065): IFB02_RS08000 (WP_106687795.1, 520 aa)
- PorN, Type IX secretion system/gliding motility periplasmic component PorN/GldN, forms PorK-PorN ring (COG6066): IFB02_RS08005 (WP_106687794.1, 299 aa)
- PorP, Outer membrane porin, includes type IX secretion system component PorP/SprF (COG6067): IFB02_RS01290 (WP_106689209.1, 314 aa), IFB02_RS01305 (WP_106687881.1, 310 aa), IFB02_RS04460 (WP_106686723.1, 302 aa), IFB02_RS07610 (WP_106687870.1, 338 aa), IFB02_RS11950 (WP_106688572.1, 315 aa)
- PorQ, Type IX secretion system outer membrane component PorQ (COG6068): IFB02_RS11890 (WP_106688560.1, 339 aa)
- PorT, Type IX secretion system outer membrane porin PorT/SprT, contains beta-barrel domain (COG6069): IFB02_RS01920 (WP_106688212.1, 197 aa), IFB02_RS03350 (WP_106686923.1, 239 aa), IFB02_RS07270 (WP_191072596.1, 233 aa), IFB02_RS10425 (WP_106687310.1, 200 aa), IFB02_RS11795 (WP_191072796.1, 212 aa), IFB02_RS11975 (WP_191072807.1, 176 aa)
- PorU, Type IX secretion system sortase component PorU (COG6070): IFB02_RS02000 (WP_106688196.1, 1300 aa)
- PorV, Type IX secretion system outer membrane component PorV/LptO (COG6071): IFB02_RS01995 (WP_106688197.1, 410 aa)
- PorW, Type IX secretion system component PorW/SprE, contains TPR repeats (COG6072): IFB02_RS05315 (WP_191073101.1, 851 aa)
- Plug, Type IX secretion system periplasmic plug component (COG6074): IFB02_RS02385 (WP_191072985.1, 418 aa)
- PorX, Response regulator PorX of type IX secretion system, combines REC and PglZ domains (COG6076): IFB02_RS12750 (WP_106688753.1, 517 aa)
- SprA, Type IX secretion system outer membrane translocon component Sov/SprA (COG6073): IFB02_RS07490 (WP_223878823.1, 2412 aa)
- CTD-A, Type IX system secreted protein, contains C-terminal sorting domain type A (COG6083): IFB02_RS00230 (WP_191072888.1, 883 aa), IFB02_RS00235 (WP_106689015.1, 1786 aa), IFB02_RS00465 (WP_106689057.1, 259 aa), IFB02_RS00605 (WP_191072912.1, 601 aa), IFB02_RS01160 (WP_106689184.1, 845 aa), IFB02_RS01490 (WP_191072949.1, 877 aa), IFB02_RS01820 (WP_191072969.1, 779 aa), IFB02_RS02305 (WP_158256248.1, 957 aa), IFB02_RS02320 (WP_106686664.1, 845 aa), IFB02_RS02345 (WP_191072982.1, 274 aa), IFB02_RS02405 (WP_106686647.1, 785 aa), IFB02_RS02960 (WP_106686999.1, 272 aa), IFB02_RS03010 (WP_106686990.1, 209 aa), IFB02_RS03890 (WP_191073065.1, 815 aa), IFB02_RS04005 (WP_106686802.1, 230 aa), IFB02_RS04180 (WP_158256252.1, 775 aa), IFB02_RS04545 (WP_106686721.1, 271 aa), IFB02_RS04635 (WP_106687899.1, 515 aa), IFB02_RS04855 (WP_106687941.1, 1144 aa), IFB02_RS05865 (WP_106688124.1, 912 aa), IFB02_RS05925 (WP_106688136.1, 697 aa), IFB02_RS06465 (WP_191073125.1, 1570 aa), IFB02_RS06690 (WP_191073155.1, 2076 aa), IFB02_RS06695 (WP_106687510.1, 1886 aa), IFB02_RS06700 (WP_106687509.1, 977 aa), IFB02_RS06995 (WP_191072573.1, 665 aa), IFB02_RS07310 (WP_106687393.1, 1094 aa), IFB02_RS07370 (WP_106687381.1, 725 aa), IFB02_RS08195 (WP_191072649.1, 297 aa), IFB02_RS09185 (WP_106687083.1, 649 aa), IFB02_RS09645 (WP_106687169.1, 196 aa), IFB02_RS09925 (WP_106687335.1, 536 aa), IFB02_RS11360 (WP_158256269.1, 927 aa), IFB02_RS11910 (WP_191072800.1, 248 aa), IFB02_RS13805 (WP_191072877.1, 896 aa), IFB02_RS13950 (WP_223878874.1, 952 aa), IFB02_RS14020 (WP_191072580.1, 1323 aa)
- CTD-B, Type IX system secreted protein, contains C-terminal sorting domain type B (COG6085): IFB02_RS00240 (WP_106689016.1, 772 aa), IFB02_RS01295 (WP_165569179.1, 4048 aa), IFB02_RS01310 (WP_191072944.1, 7012 aa), IFB02_RS03330 (WP_106686926.1, 907 aa), IFB02_RS04465 (WP_165569186.1, 1566 aa), IFB02_RS05960 (WP_106688143.1, 1132 aa), IFB02_RS06135 (WP_165569188.1, 1885 aa), IFB02_RS06145 (WP_106687595.1, 623 aa), IFB02_RS07595 (WP_191072612.1, 2413 aa), IFB02_RS09065 (WP_191072675.1, 2362 aa), IFB02_RS09500 (WP_106687143.1, 775 aa), IFB02_RS09505 (WP_191072688.1, 1613 aa), IFB02_RS09510 (WP_191072689.1, 613 aa), IFB02_RS09515 (WP_191072690.1, 1107 aa), IFB02_RS10895 (WP_106688382.1, 915 aa), IFB02_RS11955 (WP_191072803.1, 4357 aa), IFB02_RS12585 (WP_106688721.1, 1203 aa)
- CTD-C, Type IX system secreted protein, contains C-terminal sorting domain type C (COG6086): IFB02_RS02200 (WP_106686684.1, 1653 aa), IFB02_RS11715 (WP_106688528.1, 596 aa)
Not found in this genome: SprB (COG6075)
